1-deoxy-D-xylulose 5-phosphate biosynthesis in Noviherbaspirillum sedimenti

Class: Metabolic intermediate biosynthesis. Proteins placed by automatic annotation (unreviewed entries).

Sub-pathway: 1-deoxy-D-xylulose 5-phosphate from D-glyceraldehyde 3-phosphate and pyruvate
Step 1 of 1: 1-deoxy-D-xylulose-5-phosphate synthase (EC 2.2.1.7). Genes: dxs (D3878_11910, A0A3A3G176)
  D-glyceraldehyde 3-phosphate + pyruvate + H(+) = 1-deoxy-D-xylulose 5-phosphate + CO2 [RHEA:12605]
